MapMan bin: Protein biosynthesis > ribosome biogenesis > large ribosomal subunit (LSU) > LSU processome > pre-60S ribosomal subunit nuclear assembly > ARPF2-ARRS1 assembly complex
Species: Aquilegia oxysepala
Database: MapMan bin assignment (PLAZA 5.0)
Identifier: 17.1.2.2.1.11
Parent bin: Protein biosynthesis > ribosome biogenesis > large ribosomal subunit (LSU) > LSU processome > pre-60S ribosomal subunit nuclear assembly
Child terms with annotated genes: Protein biosynthesis > ribosome biogenesis > large ribosomal subunit (LSU) > LSU processome > pre-60S ribosomal subunit nuclear assembly > ARPF2-ARRS1 assembly complex > component ARPF2 (1); Protein biosynthesis > ribosome biogenesis > large ribosomal subunit (LSU) > LSU processome > pre-60S ribosomal subunit nuclear assembly > ARPF2-ARRS1 assembly complex > component ARRS1 (2)

Protein biosynthesis > ribosome biogenesis > large ribosomal subunit (LSU) > LSU processome > pre-60S ribosomal subunit nuclear assembly > ARPF2-ARRS1 assembly complex > component ARPF2 (1):
Aqoxy2G03309

Protein biosynthesis > ribosome biogenesis > large ribosomal subunit (LSU) > LSU processome > pre-60S ribosomal subunit nuclear assembly > ARPF2-ARRS1 assembly complex > component ARRS1 (2):
Aqoxy2G02204, Aqoxy6G01405
